Defensins

Organism: Bos taurus
Source: Reactome R-BTA-1461973

Inferred computationally, by protein orthology, from the curated human pathway; names of forms and residue numbers follow that pathway's proteins.

References, PMID: 15372083, 10914484, 19024344, 12021776, 15032578, 15703760, 15908936, 10521347, 21573784, 12949495, 21617811

Parent pathway: Antimicrobial peptides
Contains the pathways:
- Beta defensins

Steps:

Step 1: Pre-pro-defensins are cleaved to remove the signal peptide
Inputs: Pre-pro-defensins
Outputs: Pro-defensins
Takes place in: Golgi lumen
Where:
  Pre-pro-defensins = any of DEFB1(1-68) homologue A0A3Q1MT20, DEFB4A(1-64) (TAP), defb300 (LOC789175)(1-67), DEFB113(?-82), DEFB115(1-88), DEFB119(1-84), DEFB121(1-76), DEFB123(1-67), DEFB124(1-71), DEFB125(1-67) homologue A0A3Q1LUH5, LOC112444619(1-79), DEFB135(1-77) homologue A0A3Q1LVU4, DEFB136(1-78) homologue A0A3Q1LNK5
  Pro-defensins = any of DEFB1(?-68) homologue A0A3Q1MT20, DEFB4A(?-64) (TAP), defb300 (LOC789175)(23-67), DEFB113(?-82), DEFB115(?-88), DEFB119(-1-84), DEFB121(?-76), DEFB123(-1-67), DEFB124(-1-71), DEFB125(?-67) homologue A0A3Q1LUH5, LOC112444619(23-79), DEFB135(?-77) homologue A0A3Q1LVU4, DEFB136(?-78) homologue A0A3Q1LNK5
References, PMID: 16710608, 15032578, 12949495

Members (sub-pathways included) (16): A0A3Q1LNK5, A0A3Q1LUH5, A0A3Q1LVU4, A0A3Q1MT20, A0A3S5ZP45, CCR6, DEFB113, DEFB115, DEFB119, DEFB121, DEFB123, DEFB124, LOC112444617, LOC112444619, LOC789175, TAP